Organism: Limnospira maxima CS-328. Proteins placed by automatic annotation (unreviewed entries).

Sub-pathway: heme O from protoheme
Step 1 of 1: heme o synthase (EC 2.5.1.141). Genes: ctaB (AmaxDRAFT_0573, B5VVN2)
  heme b + (2E,6E)-farnesyl diphosphate + H2O = Fe(II)-heme o + diphosphate [RHEA:28070]

Pathway: heme O biosynthesis (porphyrin-containing compound metabolism) in Limnospira maxima CS-328.
